Fatty Acid Degradation in Nocardia uniformis NBRC 13702
Subsystem of EMBL GEMs Nocardia uniformis NBRC 13702, a genome-scale metabolic model of Nocardia uniformis NBRC 13702. It holds 3 reactions and 10 genes.
The model file names no subsystems; reactions are grouped by the subsystem or pathway that their identifiers have in BiGG, VMH, KEGG or MetaCyc, so a group may be only a fragment of its pathway.

1. Acyl-CoA dehydrogenase (butanoyl-CoA), EC 1.3.99.2
   Crotonoyl-CoA + H+ + NADH => Butanoyl-CoA + NAD+  (cytosol)
   Genes: WP_067517408.1 or WP_067518787.1 or WP_067522210.1 or WP_067528915.1 or WP_084521974.1

2. Acyl-CoA dehydrogenase (hexanoyl-CoA), EC 1.3.1.44
   H+ + Trans-Hex-2-enoyl-CoA + NADH => Hexanoyl-CoA (n-C6:0CoA) + NAD+  (cytosol)
   Genes: WP_067517408.1 or WP_067518787.1 or WP_067528915.1

3. Fatty acid  CoA ligase  tetradecanoate
   ATP + CoA + Tetradecanoate (n-C14:0) => AMP + Diphosphate + Tetradecanoyl-CoA (n-C14:0CoA)  (cytosol)
   Genes: WP_067520613.1 or WP_067523418.1 or WP_067524666.1 or WP_067527114.1 or WP_067527390.1

Genes: WP_067517408.1, WP_067518787.1, WP_067522210.1, WP_067528915.1, WP_084521974.1, WP_067520613.1, WP_067523418.1, WP_067524666.1, WP_067527114.1, WP_067527390.1